AMP biosynthesis via salvage pathway in Rhizobium mesoamericanum STM3625

Class: Purine metabolism. Proteins placed by automatic annotation (unreviewed entries).

Sub-pathway: AMP from ADP
Step 1 of 1: adenylate kinase (EC 2.7.4.3). Genes: adk (BN77_2331, K0PMN3), adk (BN77_p2150030, K0PTD0)
  AMP + ATP = 2 ADP [RHEA:12973]

Sub-pathway: AMP from adenine
Step 1 of 1: adenine phosphoribosyltransferase (EC 2.4.2.7). Genes: apt (BN77_3630, K0PYT7)
  AMP + diphosphate = 5-phospho-alpha-D-ribose 1-diphosphate + adenine [RHEA:16609]
